Methylglyoxal Metabolism in Dickeya zeae Ech586
Subsystem of EMBL GEMs Dickeya zeae Ech586, a genome-scale metabolic model of Dickeya zeae Ech586. It holds 6 reactions and 12 genes.
The model file names no subsystems; reactions are grouped by the subsystem or pathway that their identifiers have in BiGG, VMH, KEGG or MetaCyc, so a group may be only a fragment of its pathway.

- Dihydroxyacetone phosphate → Methylglyoxal + Phosphate in the cytosol. Methylglyoxal synthase (EC 4.2.3.3), encoded by WP_012885637.1 (can also be spontaneous).
- H+ + Methylglyoxal + NADPH → Acetol + NADP+ in the cytosol. Aldose reductase (methylglyoxal) (EC 1.1.1.-), encoded by WP_012883083.1 or WP_012883624.1 or WP_012884834.1 or WP_012885644.1.
- H+ + Methylglyoxal + NADH → D-Lactaldehyde + NAD+ in the cytosol. D-Lactaldehyde:NAD+ 1-oxidoreductase (EC 1.1.1.79), encoded by WP_012885582.1 or WP_012886488.1.
- H+ + D-Lactaldehyde + NADH ⇌ (R)-Propane-1,2-diol + NAD+ in the cytosol. Lacaldehyde reductase (R-propane-1,2-diol forming) (EC 1.1.1.77), encoded by WP_012883365.1.
- Reduced glutathione + Methylglyoxal → (R)-S-Lactoylglutathione in the cytosol. Lactoylglutathione lyase (EC 4.4.1.5), encoded by WP_012883677.1 or WP_012884363.1.
- H2O + (R)-S-Lactoylglutathione → Reduced glutathione + H+ + D-Lactate in the cytosol. Hydroxyacylglutathione hydrolase (EC 3.1.2.6), encoded by WP_012884084.1 or WP_012885801.1.